Aminoacyl-tRNA biosynthesis - Eutypa lata
KEGG pathway ela00970
Organism: Eutypa lata (Eukaryotes > Fungi > Ascomycetes > Sordariomycetes)
The steps and any description are KEGG's general ones. This genome's genes are matched to them by orthology.
Only part of this genome's gene assignments is listed here.
Class: Genetic Information Processing > Translation

Reactions:
- L-Tyrosine => L-Tyrosyl-tRNA(Tyr). ATP + L-Tyrosine + tRNA(Tyr) <=> AMP + Diphosphate + L-Tyrosyl-tRNA(Tyr) (R02918, EC 6.1.1.1). Catalysed by tyrosyl-tRNA synthetase: UCREL1_10820, UCREL1_10863.
- L-Alanine => L-Alanyl-tRNA. ATP + L-Alanine + tRNA(Ala) <=> AMP + Diphosphate + L-Alanyl-tRNA (R03038, EC 6.1.1.7). Catalysed by alanyl-tRNA synthetase: UCREL1_9706.
- L-Arginine => L-Arginyl-tRNA(Arg). ATP + L-Arginine + tRNA(Arg) <=> AMP + Diphosphate + L-Arginyl-tRNA(Arg) (R03646, EC 6.1.1.19). Catalysed by arginyl-tRNA synthetase: UCREL1_3318, UCREL1_7121.
- L-Asparagine => L-Asparaginyl-tRNA(Asn). ATP + L-Asparagine + tRNA(Asn) <=> AMP + Diphosphate + L-Asparaginyl-tRNA(Asn) (R03648, EC 6.1.1.22). Catalysed by asparaginyl-tRNA synthetase: UCREL1_10244.
- L-Asparaginyl-tRNA(Asn) => L-Aspartyl-tRNA(Asn). L-Asparaginyl-tRNA(Asn) + L-Glutamate + Orthophosphate + ADP <=> L-Aspartyl-tRNA(Asn) + L-Glutamine + ATP + H2O (R04212, EC 6.3.5.6). Catalysed by aspartyl-tRNA(Asn)/glutamyl-tRNA(Gln) amidotransferase subunit A: UCREL1_7648; aspartyl-tRNA(Asn)/glutamyl-tRNA(Gln) amidotransferase subunit B: UCREL1_7843.
- L-Cysteine => L-Cysteinyl-tRNA(Cys). ATP + L-Cysteine + tRNA(Cys) <=> AMP + Diphosphate + L-Cysteinyl-tRNA(Cys) (R03650, EC 6.1.1.16). Catalysed by cysteinyl-tRNA synthetase: UCREL1_828.
- L-Glutamine => Glutaminyl-tRNA. ATP + L-Glutamine + tRNA(Gln) <=> AMP + Diphosphate + Glutaminyl-tRNA (R03652, EC 6.1.1.18). Catalysed by glutaminyl-tRNA synthetase: UCREL1_10907, UCREL1_6938.
- Glutaminyl-tRNA => L-Glutamyl-tRNA(Gln). Glutaminyl-tRNA + L-Glutamate + Orthophosphate + ADP <=> L-Glutamyl-tRNA(Gln) + L-Glutamine + ATP + H2O (R03905, EC 6.3.5.7). Catalysed by aspartyl-tRNA(Asn)/glutamyl-tRNA(Gln) amidotransferase subunit A: UCREL1_7648; aspartyl-tRNA(Asn)/glutamyl-tRNA(Gln) amidotransferase subunit B: UCREL1_7843.
- Glycine => Glycyl-tRNA(Gly). ATP + Glycine + tRNA(Gly) <=> AMP + Diphosphate + Glycyl-tRNA(Gly) (R03654, EC 6.1.1.14). Catalysed by glycyl-tRNA synthetase: UCREL1_8842.
- L-Histidine => L-Histidyl-tRNA(His). ATP + L-Histidine + tRNA(His) <=> AMP + Diphosphate + L-Histidyl-tRNA(His) (R03655, EC 6.1.1.21). Catalysed by histidyl-tRNA synthetase: UCREL1_11528, UCREL1_4084.
- L-Isoleucine => L-Isoleucyl-tRNA(Ile). ATP + L-Isoleucine + tRNA(Ile) <=> AMP + Diphosphate + L-Isoleucyl-tRNA(Ile) (R03656, EC 6.1.1.5). Catalysed by isoleucyl-tRNA synthetase: UCREL1_1730, UCREL1_432, UCREL1_8857.
- L-Leucine => L-Leucyl-tRNA. ATP + L-Leucine + tRNA(Leu) <=> AMP + Diphosphate + L-Leucyl-tRNA (R03657, EC 6.1.1.4). Catalysed by leucyl-tRNA synthetase: UCREL1_11068, UCREL1_419.
- L-Lysine => L-Lysyl-tRNA. ATP + L-Lysine + tRNA(Lys) <=> AMP + Diphosphate + L-Lysyl-tRNA (R03658, EC 6.1.1.6). Catalysed by lysyl-tRNA synthetase, class II: UCREL1_1905, UCREL1_3680.
- L-Methionine => L-Methionyl-tRNA. ATP + L-Methionine + tRNA(Met) <=> AMP + Diphosphate + L-Methionyl-tRNA (R03659, EC 6.1.1.10). Catalysed by methionyl-tRNA synthetase: UCREL1_1226, UCREL1_4004.
- L-Methionyl-tRNA + 10-Formyltetrahydrofolate <=> Tetrahydrofolate + N-Formylmethionyl-tRNA (R03940, EC 2.1.2.9). Catalysed by methionyl-tRNA formyltransferase: UCREL1_5938.
- L-Phenylalanine => L-Phenylalanyl-tRNA(Phe). ATP + L-Phenylalanine + tRNA(Phe) <=> AMP + Diphosphate + L-Phenylalanyl-tRNA(Phe) (R03660, EC 6.1.1.20). Catalysed by phenylalanyl-tRNA synthetase alpha chain: UCREL1_4824, UCREL1_6507; phenylalanyl-tRNA synthetase beta chain: UCREL1_8934.
- L-Proline => L-Prolyl-tRNA(Pro). ATP + L-Proline + tRNA(Pro) <=> AMP + Diphosphate + L-Prolyl-tRNA(Pro) (R03661, EC 6.1.1.15). Catalysed by prolyl-tRNA synthetase: UCREL1_9993.
- L-Serine => L-Seryl-tRNA(Ser). ATP + L-Serine + tRNA(Ser) <=> AMP + Diphosphate + L-Seryl-tRNA(Ser) (R03662, EC 6.1.1.11). Catalysed by seryl-tRNA synthetase: UCREL1_11142, UCREL1_8839.
- L-Threonine => L-Threonyl-tRNA(Thr). ATP + L-Threonine + tRNA(Thr) <=> AMP + Diphosphate + L-Threonyl-tRNA(Thr) (R03663, EC 6.1.1.3). Catalysed by threonyl-tRNA synthetase: UCREL1_2116, UCREL1_9699.
- L-Tryptophan => L-Tryptophanyl-tRNA(Trp). ATP + L-Tryptophan + tRNA(Trp) <=> AMP + Diphosphate + L-Tryptophanyl-tRNA(Trp) (R03664, EC 6.1.1.2). Catalysed by tryptophanyl-tRNA synthetase: UCREL1_2943, UCREL1_4911.
- L-Valine => L-Valyl-tRNA(Val). ATP + L-Valine + tRNA(Val) <=> AMP + Diphosphate + L-Valyl-tRNA(Val) (R03665, EC 6.1.1.9). Catalysed by valyl-tRNA synthetase: UCREL1_95.
- L-Aspartate => L-Aspartyl-tRNA(Asp). tRNA(Asp) + L-Aspartate + ATP <=> L-Aspartyl-tRNA(Asp) + Diphosphate + AMP (R05577, EC 6.1.1.12). Catalysed by aspartyl-tRNA synthetase: UCREL1_1648; aspartyl-tRNA synthetase: UCREL1_1999; ergosteryl-3beta-O-L-aspartate synthase: UCREL1_7942.
- L-Glutamate => L-Glutamyl-tRNA(Glu). tRNA(Glu) + L-Glutamate + ATP <=> L-Glutamyl-tRNA(Glu) + Diphosphate + AMP (R05578, EC 6.1.1.17). Catalysed by glutamyl-tRNA synthetase: UCREL1_3905, UCREL1_4914.
- L-Serine => L-Seryl-tRNA(Sec). ATP + L-Serine + tRNA(Sec) <=> AMP + Diphosphate + L-Seryl-tRNA(Sec) (R08218, EC 6.1.1.11). Catalysed by seryl-tRNA synthetase: UCREL1_11142, UCREL1_8839.
